A KEGG organism pathway
Organism: Rhizobium tropici (Prokaryotes > Bacteria > Alphaproteobacteria > Rhizobium)
Projected from a reference pathway through KEGG orthologs, so not all of it need apply to this organism.

Interactions and regulation (reference wiring, genes placed by orthology):
- Orthophosphate is linked to phoR (relation type not given).
- phoR activates phoB/RTCIAT899_PB01620 [phoB] by phosphorylation.
- phoB/RTCIAT899_PB01620 [phoB] induces expression of RTCIAT899_PC07665 [ALP].
- Potassium cation is linked to RTCIAT899_CH00805 [envZ]/RTCIAT899_CH12625 [envZ] (relation type not given).
- RTCIAT899_CH00805 [envZ]/RTCIAT899_CH12625 [envZ] activates RTCIAT899_CH12620 [ompR] by phosphorylation.
- Potassium cation activates kdpD.
- kdpD activates kdpE by phosphorylation.
- kdpE induces expression of kdpA, kdpB and kdpC.
- RTCIAT899_CH17490 [tctE] activates RTCIAT899_CH17485 [tctD] by phosphorylation.
- glnD activates RTCIAT899_CH08925 [glnB].
- RTCIAT899_CH08925 [glnB] activates ntrB.
- ntrB activates ntrC by phosphorylation.
- ntrC induces expression of glnA group (glnA, glnT, RTCIAT899_CH03000 [glnA], RTCIAT899_CH03535 [glnA], RTCIAT899_CH05595 [glnA], RTCIAT899_CH11555 [glnA]).
- Nitrogen is linked to ntrB and ntrY (relation type not given).
- ntrY activates ntrX by phosphorylation.
- ntrX induces expression of nifA.
- Succinate/(S)-Malate/L-Aspartate is linked to RTCIAT899_PC02250 [dctB]/RTCIAT899_PC04905 [dctB] (relation type not given).
- RTCIAT899_PC02250 [dctB]/RTCIAT899_PC04905 [dctB] activates RTCIAT899_PC02255 [dctD]/RTCIAT899_PC04900 [dctD] by phosphorylation.
- RTCIAT899_PC02255 [dctD]/RTCIAT899_PC04900 [dctD] induces expression of RTCIAT899_PC04910 [dctA].
- Hydrogen is linked to hupK (relation type not given).
- RTCIAT899_CH00195 [chvG] activates RTCIAT899_CH00200 [chvI] by phosphorylation.
- The complex of cheA + RTCIAT899_CH02470 [mcp] group (RTCIAT899_CH02470 [mcp], RTCIAT899_CH02605 [mcp], RTCIAT899_CH03170 [mcp], RTCIAT899_CH03555 [mcp], RTCIAT899_CH04275 [mcp], RTCIAT899_CH04400 [mcp], RTCIAT899_CH10250 [mcp], RTCIAT899_CH16625 [mcp], RTCIAT899_PA00830 [mcp], RTCIAT899_PC01210 [mcp], RTCIAT899_PC04375 [mcp], RTCIAT899_PC06225 [mcp], RTCIAT899_PC08275 [mcp]) + cheW group (cheW, RTCIAT899_CH11265 [cheW], RTCIAT899_CH16620 [cheW], RTCIAT899_PC01215 [cheW]) activates cheY1/cheY2/RTCIAT899_CH13945 [cheY] and cheB by phosphorylation.
- cheB inhibits RTCIAT899_CH02470 [mcp] group by demethylation.
- cheR activates RTCIAT899_CH02470 [mcp] group by methylation.
- RTCIAT899_CH05380 [divJ] activates RTCIAT899_CH07065 [pleD] and RTCIAT899_CH07060 [divK] by phosphorylation.
- RTCIAT899_CH07060 [divK] activates RTCIAT899_CH05500 [pleC]/RTCIAT899_CH10355 [pleC].
- RTCIAT899_CH07060 [divK] indirectly inhibits RTCIAT899_CH09955 [cckA].
- RTCIAT899_CH09955 [cckA] activates RTCIAT899_CH13950 [chpT] by phosphorylation.
- RTCIAT899_CH13950 [chpT] inhibits RTCIAT899_CH15225 [cpdR] by phosphorylation.
- RTCIAT899_CH13950 [chpT] activates RTCIAT899_CH13935 [ctrA] by phosphorylation.
- RTCIAT899_CH05500 [pleC]/RTCIAT899_CH10355 [pleC] activates RTCIAT899_CH07065 [pleD] by phosphorylation.
- RTCIAT899_CH07065 [pleD] is linked to 3',5'-Cyclic diGMP (relation type not given).
- Oxygen is linked to fixL (relation type not given).
- fixL activates fixJ by phosphorylation.
- fixJ induces expression of nifA and fixK.
- RTCIAT899_CH00300 [regB] activates RTCIAT899_CH00295 [regA] by phosphorylation.
- RTCIAT899_CH00295 [regA] induces expression of RTCIAT899_CH00690 [CYC]/RTCIAT899_CH13005 [CYC]/RTCIAT899_PC00145 [CYC], nifA, petA, RTCIAT899_CH12760 [CYTB], RTCIAT899_CH12755 [CYC1], fixN, fixO, fixQ and fixP.

Genes:
- phoR (RTCIAT899_CH02840): phosphate regulon sensor kinase PhoR [K07636; EC 2.7.13.3]
- phoB (RTCIAT899_CH02870): phosphate regulon transcriptional regulatory protein PhoB [K07657]
- RTCIAT899_PB01620: two-component response regulator protein [K07657]
- RTCIAT899_PC07665: alkaline phosphatase protein [K01077; EC 3.1.3.1]
- pstS1 (RTCIAT899_CH02845): phosphate ABC transporter, substrate-binding protein PstS [K02040]
- pstS2 (RTCIAT899_CH06710): phosphate ABC transporter, phosphate-binding protein PstS [K02040]
- RTCIAT899_CH05940: acid phosphatase [K09474; EC 3.1.3.2]
- RTCIAT899_CH00805: signal transduction histidine kinase protein [K07638; EC 2.7.13.3]
- RTCIAT899_CH12625: integral membrane sensor signal transduction histidine kinase [K07638; EC 2.7.13.3]
- RTCIAT899_CH12620: two-component response regulator [K07659]
- RTCIAT899_CH05480: HtrA protease/chaperone protein [K04771; EC 3.4.21.107]
- RTCIAT899_CH11045: HtrA protease/chaperone protein [K04771; EC 3.4.21.107]
- RTCIAT899_PC06670: HtrA protease/chaperone protein [K04771; EC 3.4.21.107]
- RTCIAT899_CH05540: resistance nodulation cell division (RND) drug efflux pump, MFP component [K07799]
- RTCIAT899_CH17565: resistance nodulation cell division (RND) drug efflux pump, MFP component [K07799]
- RTCIAT899_PA00445: putative RND efflux transporter, MFP subunit [K07799]
- RTCIAT899_PC00520: resistance nodulation cell division (RND) drug efflux pump, MFP component [K07799]
- RTCIAT899_CH05535: resistance nodulation cell division (RND) drug efflux pump, inner membrane component [K07788]
- RTCIAT899_CH17560: resistance nodulation cell division (RND) drug efflux pump, inner membrane component [K07788]
- RTCIAT899_PA00440: resistance nodulation cell division (RND) drug efflux pump, inner membrane component [K07788]
- RTCIAT899_PC00525: resistance nodulation cell division (RND) drug efflux pump, inner membrane component [K07788]
- RTCIAT899_CH17555: resistance nodulation cell division (RND) drug efflux pump, inner membrane component [K07789]
- RTCIAT899_PC00700: resistance nodulation cell division (RND) metal efflux pump, MFP component [K07798]
- RTCIAT899_PC00705: resistance nodulation cell division (RND) metal efflux pump, inner membrane component [K07787]
- RTCIAT899_CH03335: putative flagellin protein [K02406]
- RTCIAT899_CH03340: putative flagellin protein [K02406]
- flaC (RTCIAT899_CH03355): flagellin C protein [K02406]
- RTCIAT899_CH03360: flagellin domain-containing protein [K02406]
- RTCIAT899_CH11145: flagellin C protein [K02406]
- motA (RTCIAT899_CH03260): chemotaxis protein MotA (motility protein A) [K02556]
- kdpD (RTCIAT899_PC04055): sensor protein KdpD [K07646; EC 2.7.13.3]
- kdpE (RTCIAT899_PC04060): KDP operon transcriptional regulatory protein KdpE [K07667]
- kdpA (RTCIAT899_PC04040): K+-transporting ATPase, A subunit [K01546]
- kdpB (RTCIAT899_PC04045): K+-transporting ATPase, B subunit [K01547; EC 7.2.2.6]
- kdpC (RTCIAT899_PC04050): K+-transporting ATPase, C subunit [K01548]
- RTCIAT899_CH17490: integral membrane sensor signal transduction histidine kinase [K07649; EC 2.7.13.3]
- RTCIAT899_CH17485: DNA-binding response regulator TctD [K07774]
- coxW (RTCIAT899_CH06635): cytochrome c oxidase assembly protein [K02259; EC 1.17.99.9]
- dnaA (RTCIAT899_CH02215): chromosomal replication initiator protein DnaA [K02313]
- lpiA (RTCIAT899_CH14740): low pH-inducible protein LpiA [K14205; EC 2.3.2.3]
- RTCIAT899_CH00195: sensor protein ChvG [K14980; EC 2.7.13.3]
- RTCIAT899_CH00200: transcriptional regulatory protein ChvI [K14981]
- RTCIAT899_CH18555: citrate lyase, beta subunit protein [K01644; EC 4.1.3.34]
- RTCIAT899_PC07440: major facilitator superfamily [K08177]
- RTCIAT899_CH03985: two component response regulator [K07684]
- RTCIAT899_PC02480: DegU-like transcriptional regulatory protein [K07684]
- RTCIAT899_CH18110: N-acyl homoserine lactone receptor [K07782]
- RTCIAT899_PC04360: beta-lactamase family protein [K01467; EC 3.5.2.6]
- RTCIAT899_PC05175: sigma-fimbriae tip adhesin [K27078]
- RTCIAT899_PC05190: sigma-fimbriae tip adhesin [K27078]
- RTCIAT899_PC05185: sigma-fimbriae chaperone protein [K07346]
- RTCIAT899_PC05180: sigma-fimbriae usher protein [K07347]
- flp (RTCIAT899_CH01325): Flp/Fap type IV pilin [K02651]
- RTCIAT899_CH16195: component of type IV pilus, pilin subunit protein [K02651]
- cpaB (RTCIAT899_CH01335): pilus assembly protein CpaB [K02279]
- cpaC (RTCIAT899_CH01340): pilus assembly protein CpaC [K02280]
- cpaE (RTCIAT899_CH01350): pilus assembly protein CpaE [K02282]
- cpaF (RTCIAT899_CH01355): pilus assembly protein CpaF [K02283; EC 7.4.2.8]
- tadB (RTCIAT899_CH01360): pilus assembly protein TadB, type II secretion system [K12510]
- tadC (RTCIAT899_CH01365): pilus assembly protein TadC, type II secretion system [K12511]
- RTCIAT899_PC02360: hypothetical protein [K27080]
- glnD (RTCIAT899_CH02365): protein-P-II uridylyltransferase [K00990; EC 2.7.7.59]
- RTCIAT899_CH08925: nitrogen regulatory protein P-II [K04751]
- ntrB (RTCIAT899_CH08665): nitrogen regulation protein NtrB [K07708; EC 2.7.13.3]
- ntrC (RTCIAT899_CH08670): nitrogen regulation protein NtrC [K07712]
- RTCIAT899_CH03000: glutamine synthetase 2 [K01915; EC 6.3.1.2]
- RTCIAT899_CH03535: glutamine synthetase protein [K01915; EC 6.3.1.2]
- RTCIAT899_CH05595: gamma-glutamylputrescine synthetase [K01915; EC 6.3.1.2]
- glnA (RTCIAT899_CH08920): glutamine synthetase, type I [K01915; EC 6.3.1.2]
- RTCIAT899_CH11555: glutamine synthetase protein [K01915; EC 6.3.1.2]
- glnT (RTCIAT899_PC09295): glutamine synthetase, type III [K01915; EC 6.3.1.2]
- ntrY (RTCIAT899_CH08675): nitrogen regulation protein NtrY [K13598; EC 2.7.13.3]
- ntrX (RTCIAT899_CH08680): nitrogen assimilation regulatory protein NtrX [K13599]
- nifA (RTCIAT899_PB01425): transcriptional regulator NifA [K02584]
- RTCIAT899_CH03055: 3-ketoacyl-CoA thiolase [K00626; EC 2.3.1.9]
- RTCIAT899_CH17580: acetyl-CoA acetyltransferase (Acetoacetyl-CoA thiolase) [K00626; EC 2.3.1.9]
- RTCIAT899_CH18015: acetyl-CoA acetyltransferase [K00626; EC 2.3.1.9]
- RTCIAT899_PB01930: acetyl-CoA acetyltransferase [K00626; EC 2.3.1.9]
- RTCIAT899_PC02250: C4-dicarboxylate transport sensor protein DctB [K10125; EC 2.7.13.3]
- RTCIAT899_PC04905: C4-dicarboxylate transport sensor protein DctB [K10125; EC 2.7.13.3]
- RTCIAT899_PC02255: C4-dicarboxylate transport transcriptional regulatory protein DctD [K10126]
- RTCIAT899_PC04900: C4-dicarboxylate transport transcriptional regulatory protein DctD [K10126]
- RTCIAT899_PC04910: membrane-associated dicarboxylate transport protein [K11103]
- rpoNch (RTCIAT899_CH02275): RNA polymerase sigma-54 factor [K03092]
- rpoN (RTCIAT899_PB01475): RNA polymerase sigma-54 factor [K03092]
- hupK (RTCIAT899_PB00930): hydrogenase expression/formation protein HupK [K23549; EC 1.12.99.6]
- hupS (RTCIAT899_PB00965): uptake hydrogenase small subunit precursor HupS [K06282; EC 1.12.99.6]
- hupL (RTCIAT899_PB00960): uptake hydrogenase large subunit HupL [K06281; EC 1.12.99.6]
- hupC (RTCIAT899_PB00955): Ni/Fe-hydrogenase B-type cytochrome HupC [K03620]
- cheR (RTCIAT899_CH03195): chemotaxis protein methyltransferase CheR [K00575; EC 2.1.1.80]
- RTCIAT899_CH02470: methyl-accepting chemotaxis protein [K03406]
- RTCIAT899_CH02605: methyl-accepting chemotaxis protein [K03406]
- RTCIAT899_CH03170: methyl-accepting chemotaxis protein [K03406]
- RTCIAT899_CH03555: methyl-accepting chemotaxis protein [K03406]
- RTCIAT899_CH04275: methyl-accepting chemotaxis protein [K03406]
- RTCIAT899_CH04400: methyl-accepting chemotaxis protein [K03406]
- RTCIAT899_CH10250: methyl-accepting chemotaxis protein [K03406]
- RTCIAT899_CH16625: methyl accepting chemotaxis protein [K03406]
- RTCIAT899_PA00830: methyl-accepting chemotaxis protein [K03406]
- RTCIAT899_PC01210: methyl-accepting chemotaxis protein [K03406]
- RTCIAT899_PC04375: methyl-accepting chemotaxis protein [K03406]
- RTCIAT899_PC06225: methyl-accepting chemotaxis protein [K03406]
- RTCIAT899_PC08275: methyl-accepting chemotaxis protein [K03406]
- cheW (RTCIAT899_CH03190): chemotaxis protein CheW [K03408]
- RTCIAT899_CH11265: chemotaxis protein CheW [K03408]
- RTCIAT899_CH16620: chemotaxis protein CheW [K03408]
- RTCIAT899_PC01215: chemotaxis protein CheW [K03408]
- cheA (RTCIAT899_CH03185): chemotaxis protein CheA [K03407; EC 2.7.13.3]
- cheY1 (RTCIAT899_CH03180): chemotaxis two-component response regulator protein [K03413]
- cheY2 (RTCIAT899_CH03205): chemotaxis regulator protein [K03413]
- RTCIAT899_CH13945: response regulator receiver protein [K03413]
- cheB (RTCIAT899_CH03200): chemotaxis response regulator protein-glutamate methylesterase CheB [K03412; EC 3.1.1.61, 3.5.1.44]
- RTCIAT899_CH05500: multi-sensor signal transduction histidine kinase [K07716; EC 2.7.13.3]
- RTCIAT899_CH10355: integral membrane sensor signal transduction histidine kinase [K07716; EC 2.7.13.3]
- RTCIAT899_CH07065: GGDEF domain-containing protein [K02488; EC 2.7.7.65]
- RTCIAT899_CH05380: histidine kinase [K11357; EC 2.7.13.3]
- RTCIAT899_CH07060: cell division response regulator DivK [K11443]
- RTCIAT899_CH09955: multi-sensor hybrid histidine kinase [K13587; EC 2.7.13.3]
- RTCIAT899_CH13950: hypothetical protein [K13588]
- RTCIAT899_CH13935: cell cycle transcriptional regulator CtrA [K13584]
- RTCIAT899_CH15225: response regulator receiver protein [K13589]
- RTCIAT899_CH06225: TRAP dicarboxylate transporter, dctp subunit [K11688]
- RTCIAT899_CH15400: periplasmic mannitol-binding protein [K11688]
- RTCIAT899_PA00860: TRAP dicarboxylate transporter subunit DctP [K11688]
- RTCIAT899_CH06210: tripartite ATP-independent periplasmic transporter DctQ component [K11689]
- RTCIAT899_CH06215: trap dicarboxylate transporter, dctm subunit [K11690]
- RTCIAT899_PA00855: TRAP dicarboxylate transporter permease subunit DctM [K21393]
- fixL (RTCIAT899_PB01220): two-component sensor histidine kinase protein FixL [K14986; EC 2.7.13.3]
- fixJ (RTCIAT899_PB01225): two-component response regulator protein FixJ [K14987]
- fixK (RTCIAT899_PB01240): transcriptional regulator FixK [K15861]
- RTCIAT899_PC00210: putative polar amino acid ABC transporter, ATP-binding protein [K10004; EC 7.4.2.1]
- RTCIAT899_CH09870: glutaminase A [K01425; EC 3.5.1.2]
- RTCIAT899_CH00300: sensor histidine kinase RegB [K15011; EC 2.7.13.3]
- RTCIAT899_CH00295: photosynthetic apparatus regulatory protein RegA [K15012]
- petA (RTCIAT899_CH12765): ubiquinol-Cytochrome c reductase, iron-sulfur subunit [K00411; EC 7.1.1.8]
- RTCIAT899_CH12760: cytochrome B [K00412]
- RTCIAT899_CH12755: ubiquinol-cytochrome c reductase, cytochrome c1 subunit protein [K00413]
- RTCIAT899_CH00690: putative cytochrome c-like protein [K08738]
- RTCIAT899_CH13005: cytochrome c2 [K08738]
- RTCIAT899_PC00145: cytochrome c2 [K08738]
- fixN (RTCIAT899_PB01150): cbb3-type cytochrome c oxidase subunit I [K00404; EC 7.1.1.9]
- fixO (RTCIAT899_PB01155): cbb3-type cytochrome c oxidase subunit II [K00405]
- fixQ (RTCIAT899_PB01160): cbb3-type cytochrome c oxidase component [K00407]
- fixP (RTCIAT899_PB01165): cbb3-type cytochrome c oxidase subunit III [K00406]
- RTCIAT899_CH06615: polysaccharide export protein [K01991]
- rkpU (RTCIAT899_CH06835): capsular polysaccharide export protein RkpU [K01991]
- RTCIAT899_PC02175: polysaccharide export protein [K01991]
- RTCIAT899_PC05025: polysaccharide export protein [K01991]
- RTCIAT899_CH06620: exopolysaccharide transport protein family [K16692; EC 2.7.10.3]
- eglA (RTCIAT899_CH01460): endo-1,4-beta-glucanase [K01179; EC 3.2.1.4]
- RTCIAT899_PC02740: putative endoglucanase [K01179; EC 3.2.1.4]
- RTCIAT899_PC03740: putative glycoside hydrolase, family 5 [K01179; EC 3.2.1.4]

This pathway is Two-component system - Rhizobium tropici.
KEGG pathway rtr02020
Class: Environmental Information Processing > Signal transduction
